Pathway: Nicotinate and nicotinamide metabolism - Heyndrickxia vini
KEGG pathway bvj00760
Organism: Heyndrickxia vini (Prokaryotes > Bacteria > Bacilli > Heyndrickxia)
Derived from the reference map by orthology, which does not show that the pathway is active here.
Only part of this genome's gene assignments is listed here.
Class: Metabolism > Metabolism of cofactors and vitamins

## NAD biosynthesis, aspartate => quinolinate => NAD (module M00115, complete in this genome)
Step 1: L-Aspartate => Iminoaspartate. L-Aspartate + Oxygen <=> Iminoaspartate + Hydrogen peroxide (R00481, EC 1.4.3.16). Catalysed by L-aspartate oxidase: nadB (I5776_07505).
Step 2: Iminoaspartate => Quinolinate. Quinolinate + 2 H2O + Orthophosphate <=> Iminoaspartate + Glycerone phosphate (R04292, EC 2.5.1.72). Catalysed by quinolinate synthase: nadA (I5776_07515).
Step 3: Quinolinate => Nicotinate D-ribonucleotide. Nicotinate D-ribonucleotide + Diphosphate + CO2 <=> Quinolinate + 5-Phospho-alpha-D-ribose 1-diphosphate (R03348, EC 2.4.2.19). Catalysed by nicotinate-nucleotide pyrophosphorylase (carboxylating): nadC (I5776_07510).
Step 4: Nicotinate D-ribonucleotide <=> Deamino-NAD+. ATP + Nicotinate D-ribonucleotide <=> Diphosphate + Deamino-NAD+ (R03005, EC 2.7.7.18). Catalysed by nicotinate-nucleotide adenylyltransferase: I5776_07840.
Step 5: Deamino-NAD+ => NAD+. ATP + Deamino-NAD+ + Ammonia <=> AMP + Diphosphate + NAD+ (R00189, EC 6.3.1.5). Catalysed by NAD+ synthase: nadE (I5776_19465).

## Further reactions
- Succinate semialdehyde => Succinate. Succinate semialdehyde + NAD+ + H2O <=> Succinate + NADH + H+ (R00713, EC 1.2.1.16). Catalysed by succinate-semialdehyde dehydrogenase / glutarate-semialdehyde dehydrogenase: I5776_01450.
- Succinate semialdehyde => Succinate. Succinate semialdehyde + NADP+ + H2O <=> Succinate + NADPH + H+ (R00714, EC 1.2.1.16, 1.2.1.79). Catalysed by succinate-semialdehyde dehydrogenase / glutarate-semialdehyde dehydrogenase: I5776_01450.
- Nicotinate D-ribonucleotide <=> Nicotinate. Nicotinate D-ribonucleotide + Diphosphate + ADP + Orthophosphate <=> Nicotinate + 5-Phospho-alpha-D-ribose 1-diphosphate + ATP + H2O + H+ (R01724, EC 6.3.4.21). Catalysed by nicotinate phosphoribosyltransferase: I5776_19470.
- Nicotinate D-ribonucleoside <=> Nicotinate. Nicotinate D-ribonucleoside + Orthophosphate <=> Nicotinate + alpha-D-Ribose 1-phosphate + H+ (R02295, EC 2.4.2.1). Catalysed by purine-nucleoside phosphorylase: I5776_08815; purine-nucleoside phosphorylase: deoD (I5776_09600), deoD (I5776_16835).
- Nicotinamide D-ribonucleotide <=> NAD+. ATP + Nicotinamide D-ribonucleotide <=> Diphosphate + NAD+ (R00137, EC 2.7.7.18). Catalysed by nicotinate-nucleotide adenylyltransferase: I5776_07840.
- NAD+ => NADP+. ATP + NAD+ <=> ADP + NADP+ (R00104, EC 2.7.1.23). Catalysed by NAD+ kinase: I5776_06815, I5776_14115.
- Nicotinamide-beta-riboside <=> Nicotinamide. Nicotinamide-beta-riboside + Orthophosphate <=> Nicotinamide + alpha-D-Ribose 1-phosphate (R02294, EC 2.4.2.1). Catalysed by purine-nucleoside phosphorylase: I5776_08815; purine-nucleoside phosphorylase: deoD.

## Modules complete in this genome
- NAD biosynthesis, aspartate => quinolinate => NAD (M00115)
